PpGpp biosynthesis in Marinactinospora thermotolerans DSM 45154

Class: Purine metabolism. Proteins placed by automatic annotation (unreviewed entries).

Sub-pathway: ppGpp from GTP
Step 1 of 2: GTP diphosphokinase (EC 2.7.6.5). Genes: SAMN02745673_03606 (A0A1T4SKL0)
  GTP + ATP = guanosine 3'-diphosphate 5'-triphosphate + AMP [RHEA:22088]
